Oleic Acid Oxidation (SMP0464011)

Organism: Prevotella disiens FB035-09AN
Category: Metabolite Pathway / Metabolic
Propagated by homology from SMP0002039

Summary
The process of oleic acid B-oxidation starts with a 2-trans,5-cis-tetradecadienoyl-CoA that can be either be processed by an enoyl-CoA hydratase by interacting with a water molecules resulting in a 3-hydroxy-5-cis-tetradecenoyl-CoA, which can be oxidized in the fatty acid beta-oxidation. On the other hand 2-trans,5-cis-tetradecadienoyl-CoA can become a 3-trans,5-cis-tetradecadienoyl-CoA through a isomerase. This results interact with a water molecule through a acyl-CoA thioesterase resulting in a hydrogen ion, a coenzyme A and a 3,5-tetradecadienoate

Genes in the diagram
menB, HMPREF9296_0685

Compounds and other labels in the diagram
2-trans,5-cis-tetradecadienoyl-CoA; 3,5-tetradecadienoate; 3,5-Tetradecadienoyl-CoA; 3-hydroxy-5-cis-tetradecenoyl-CoA; Acyl-CoA; Coenzyme A; Fatty acid; Hydrogen Ion; Water